DYNLT1
Organism: Homo sapiens
Evidence: text mining, prediction, high-throughput screens or automatic expansion of pathway diagrams; not curated as such by hand
Identifier: P63172
Protein name: Dynein light chain Tctex-type 1

Text-mined or predicted regulation:
E2F4 (Transcription factor E2F4) regulates transcription of DYNLT1 [HTRIdb, PAZAR, DoRothEA confidence D; PMID 17531812]
Transcription factors without a cited paper, each regulates transcription of DYNLT1: BATF [ENCODE-proximal]; EGR1, ETS1, GATA3, HNF4A, TFAP2C [PAZAR, DoRothEA confidence D]; ZC3H8 [ReMap, DoRothEA confidence D]